Carbohydrate metabolism > nucleotide sugar biosynthesis > UDP-N-acetylglucosamine biosynthesis > de novo biosynthesis > glucosamine 6-phosphate N-acetyltransferase
Chara braunii, MapMan bin assignment (PLAZA 5.0)

Identifier: 3.13.9.1.2
Parent bin: Carbohydrate metabolism > nucleotide sugar biosynthesis > UDP-N-acetylglucosamine biosynthesis > de novo biosynthesis

Genes assigned to this bin (1):
- CBR_g37710
